# Galactose metabolism - Cellulomonas fimi
KEGG pathway cfi00052
Organism: Cellulomonas fimi (Prokaryotes > Bacteria > Actinomycetota > Cellulomonas)
Derived from the reference map by orthology, which does not show that the pathway is active here.
Class: Metabolism > Carbohydrate metabolism

[Galactose degradation, Leloir pathway, galactose => alpha-D-glucose-1P (module M00632, complete in this genome)]
Step 1: D-Galactose <=> alpha-D-Galactose (R10619, EC 5.1.3.3). Catalysed by aldose 1-epimerase: Celf_0316, Celf_2647.
Step 2: alpha-D-Galactose => alpha-D-Galactose 1-phosphate. ATP + alpha-D-Galactose <=> ADP + alpha-D-Galactose 1-phosphate (R01092, EC 2.7.1.6). Catalysed by galactokinase: Celf_1150.
Step 3: alpha-D-Galactose 1-phosphate + UDP-glucose <=> UDP-alpha-D-galactose + D-Glucose 1-phosphate. UDP-glucose + alpha-D-Galactose 1-phosphate <=> D-Glucose 1-phosphate + UDP-alpha-D-galactose (R00955, EC 2.7.7.12). Catalysed by UDPglucose--hexose-1-phosphate uridylyltransferase: Celf_1151.
Step 4: UDP-alpha-D-galactose <=> UDP-glucose. UDP-glucose <=> UDP-alpha-D-galactose (R00291, EC 5.1.3.2). Catalysed by UDP-glucose 4-epimerase: Celf_1247, Celf_3172.

[Further reactions]
D-Tagatose 6-phosphate <=> D-Tagatose 1,6-bisphosphate. D-Tagatose 6-phosphate + ATP <=> D-Tagatose 1,6-bisphosphate + ADP (R03236, EC 2.7.1.11). Catalysed by ATP-dependent phosphofructokinase / diphosphate-dependent phosphofructokinase: Celf_1847, Celf_3566.
D-Galactose <=> D-Tagatose (R13545, EC 5.3.1.4). Catalysed by L-arabinose isomerase: Celf_0872.
Lactose => alpha-D-Glucose + D-Galactose. Lactose + H2O <=> alpha-D-Glucose + D-Galactose (R01678, EC 3.2.1.23). Catalysed by beta-galactosidase: Celf_3626.
alpha-D-Glucose <=> alpha-D-Glucose 6-phosphate. ATP + alpha-D-Glucose <=> ADP + alpha-D-Glucose 6-phosphate (R01786, EC 2.7.1.2). Catalysed by glucokinase: Celf_1350, Celf_2174.
Galactan => D-Galactose. Galactan + H2O <=> D-Galactose + Galactan (R01105, EC 3.2.1.23). Catalysed by beta-galactosidase: Celf_3626; beta-galactosidase: Celf_0526, Celf_0885, Celf_0886, Celf_2785, Celf_3271, Celf_3313, Celf_3624.
alpha-D-Galactosyl-(1->3)-1D-myo-inositol <=> D-Galactose + myo-Inositol. alpha-D-Galactosyl-(1->3)-1D-myo-inositol + H2O <=> myo-Inositol + D-Galactose (R01194, EC 3.2.1.22). Catalysed by alpha-galactosidase: Celf_2718, Celf_2769.
Raffinose => Sucrose. Raffinose + H2O <=> D-Galactose + Sucrose (R01103, EC 3.2.1.22). Catalysed by alpha-galactosidase: Celf_2718, Celf_2769.
Sucrose => D-Glucose + D-Fructose. Sucrose + H2O <=> D-Fructose + D-Glucose (R00801, EC 3.2.1.10, 3.2.1.20). Catalysed by oligo-1,6-glucosidase: Celf_2714; alpha-glucosidase: Celf_1276, Celf_2283, Celf_2311, Celf_2316.
Melibiose => D-Galactose + D-Glucose. Melibiose + H2O <=> D-Galactose + D-Glucose (R01101, EC 3.2.1.22). Catalysed by alpha-galactosidase: Celf_2718, Celf_2769.
Stachyose => D-Galactose + Raffinose. Stachyose + H2O <=> Raffinose + D-Galactose (R03634, EC 3.2.1.22). Catalysed by alpha-galactosidase: Celf_2718, Celf_2769.
D-Gal alpha 1->6D-Gal alpha 1->6D-Glucose => Melibiose + D-Galactose. D-Gal alpha 1->6D-Gal alpha 1->6D-Glucose + H2O <=> D-Galactose + Melibiose (R05549, EC 3.2.1.22). Catalysed by alpha-galactosidase: Celf_2718, Celf_2769.
D-Glucose 1-phosphate <=> UDP-glucose. UTP + D-Glucose 1-phosphate <=> Diphosphate + UDP-glucose (R00289, EC 2.7.7.9). Catalysed by UTP--glucose-1-phosphate uridylyltransferase: Celf_3091.
D-Glucose 1-phosphate <=> alpha-D-Glucose 6-phosphate (R00959, EC 5.4.2.2). Catalysed by phosphoglucomutase: Celf_3610.
3-beta-D-Galactosyl-sn-glycerol <=> Glycerol + D-Galactose. 3-beta-D-Galactosyl-sn-glycerol + H2O <=> D-Galactose + Glycerol (R01104, EC 3.2.1.22). Catalysed by alpha-galactosidase: Celf_2718, Celf_2769.
Epimelibiose <=> D-Mannose + D-Galactose. Epimelibiose + H2O <=> D-Mannose + D-Galactose (R01329, EC 3.2.1.22). Catalysed by alpha-galactosidase: Celf_2718, Celf_2769.
Melibiitol <=> D-Sorbitol + D-Galactose. Melibiitol + H2O <=> D-Sorbitol + D-Galactose (R02926, EC 3.2.1.22). Catalysed by alpha-galactosidase: Celf_2718, Celf_2769.

[Other genes on the map]
Celf_0438: Ricin

[Modules complete in this genome]
Galactose degradation, Leloir pathway, galactose => alpha-D-glucose-1P (M00632)
UDP-Gal biosynthesis, Gal => UDP-Gal (M00554)
